Organism: Rubinisphaera italica. Proteins placed by automatic annotation (unreviewed entries).

Sub-pathway: D-glyceraldehyde 3-phosphate and glycerone phosphate from D-glucose
Step 2 of 4: glucose-6-phosphate isomerase (EC 5.3.1.9). Genes: pgi (Pan54_21910, A0A5C5XH41)
  alpha-D-glucose 6-phosphate = beta-D-fructose 6-phosphate [RHEA:11816]
Step 3 of 4: diphosphate--fructose-6-phosphate 1-phosphotransferase (EC 2.7.1.90). Genes: pfkA1_1 (Pan54_00790, A0A5C5X974), pfkA1_2 (Pan54_41630, A0A5C5XKE7)
  beta-D-fructose 6-phosphate + diphosphate = beta-D-fructose 1,6-bisphosphate + phosphate + H(+) [RHEA:13613]
Step 4 of 4: fructose-bisphosphate aldolase (EC 4.1.2.13). Genes: fba (Pan54_42450, A0A5C5XNY9)
  beta-D-fructose 1,6-bisphosphate = D-glyceraldehyde 3-phosphate + dihydroxyacetone phosphate [RHEA:14729]

Sub-pathway: D-glyceraldehyde 3-phosphate from glycerone phosphate
Step 1 of 1: triose-phosphate isomerase (EC 5.3.1.1). Genes: tpiA (Pan54_05330, A0A5C5XD26)
  D-glyceraldehyde 3-phosphate = dihydroxyacetone phosphate [RHEA:18585]

Sub-pathway: pyruvate from D-glyceraldehyde 3-phosphate
Step 2 of 5: phosphoglycerate kinase (EC 2.7.2.3). Genes: pgk (Pan54_30570, A0A5C5XGM2)
  (2R)-3-phosphoglycerate + ATP = (2R)-3-phospho-glyceroyl phosphate + ADP [RHEA:14801]
Step 4 of 5: phosphopyruvate hydratase (EC 4.2.1.11). Genes: eno (Pan54_00230, A0A5C5XAJ9)
  (2R)-2-phosphoglycerate = phosphoenolpyruvate + H2O [RHEA:10164]
Step 5 of 5: pyruvate kinase (EC 2.7.1.40). Genes: pyk (Pan54_42660, A0A5C5XMA1)
  pyruvate + ATP = phosphoenolpyruvate + ADP + H(+) [RHEA:18157]

Pathway: glycolysis (carbohydrate degradation) in Rubinisphaera italica.
